Organism: Candidatus Methanomethylophilus alvi Mx1201. Proteins placed by automatic annotation (unreviewed entries).

Sub-pathway: cob(II)yrinate a,c-diamide from sirohydrochlorin (anaerobic route)
Step 6 of 10: cobalt-precorrin-5B (C(1))-methyltransferase (EC 2.1.1.195). Genes: cbiD (MMALV_12770, M9SIS7)
  Co-precorrin-5B + S-adenosyl-L-methionine = Co-precorrin-6A + S-adenosyl-L-homocysteine [RHEA:26285]
Step 10 of 10: cobyrinate a,c-diamide synthase (glutamine-hydrolyzing) (EC 6.3.5.11). Genes: cbiA (MMALV_13200, M9SEB9), cbiA (MMALV_12740, M9SF24)
  cob(II)yrinate + 2 L-glutamine + 2 ATP + 2 H2O = cob(II)yrinate a,c diamide + 2 L-glutamate + 2 ADP + 2 phosphate + 2 H(+) [RHEA:26289]

Sub-pathway: adenosylcobalamin from cob(II)yrinate a,c-diamide
Step 7 of 7: adenosylcobinamide-GDP ribazoletransferase (EC 2.7.8.26). Genes: cobS (MMALV_11620, M9SEV3)
  alpha-ribazole + adenosylcob(III)inamide-GDP = adenosylcob(III)alamin + GMP + H(+) [RHEA:16049]
  alpha-ribazole 5'-phosphate + adenosylcob(III)inamide-GDP = adenosylcob(III)alamin 5'-phosphate + GMP + H(+) [RHEA:23560]

Not placed at a step:
Other members. Genes: MMALV_12350 (M9SCG3), MMALV_12750 (M9SCJ7), cbiM (MMALV_11970, M9SE09), MMALV_12390 (M9SF02), cobQ (MMALV_09830, M9SHT8), cobQ (MMALV_09820, M9SJN3), cobD (MMALV_11640, M9SKC3), MMALV_12360 (M9SKH8)

Pathway: adenosylcobalamin biosynthesis (cofactor biosynthesis) in Candidatus Methanomethylophilus alvi Mx1201.
